# Protein biosynthesis > organelle machinery > mitochondrial ribosome > large ribosomal subunit proteome > component mtRPL23

Organism: Prasinoderma coloniale
Source: MapMan bin assignment (PLAZA 5.0)

Genes assigned to this bin (1):
- PRCOL_00000319

Identifier: 17.7.1.1.22
Parent bin: Protein biosynthesis > organelle machinery > mitochondrial ribosome > large ribosomal subunit proteome
